A KEGG organism pathway
Organism: Latimeria chalumnae (coelacanth) (Eukaryotes > Animals > Fishes > Coelacanthiformes)
Projected from a reference pathway through KEGG orthologs, so not all of it need apply to this organism.

## Interactions and regulation (reference wiring, genes placed by orthology)
  Key: -> activation, -| inhibition, => induced expression, =| repressed expression, --- binding, -+- dissociation, ..> indirect effect, -/- lost interaction, ... state change.
  NFS1 -> MPST
  MPST -> MOCS3
  CTU1 -> CTU2
  NFS1 -> MOCS3
  URM1 -> MOCS3
  102354338 [MOCS2B] --- MOCS3; MOCS2

## Genes
  MPST (102365609): mercaptopyruvate sulfurtransferase [K01011; EC 2.8.1.1, 2.8.1.2]
  102354338: molybdopterin synthase catalytic subunit [K03635; EC 2.8.1.12]
  NFS1 (102356707): NFS1, cysteine desulfurase [K04487; EC 2.8.1.7]
  MOCS3 (102363844): molybdenum cofactor synthesis 3 [K11996; EC 2.7.7.80, 2.8.1.11]
  URM1 (102351930): ubiquitin related modifier 1 [K12161]
  CTU1 (102359986): cytoplasmic tRNA 2-thiolation protein 1 [K14168; EC 2.7.7.-]
  CTU2 (102352442): cytoplasmic tRNA 2-thiolation protein 2 [K14169]
  MOCS2 (106704579): molybdopterin synthase sulfur carrier subunit [K21232]

The pathway described above: Sulfur relay system - Latimeria chalumnae (coelacanth)
KEGG pathway lcm04122
Class: Genetic Information Processing > Folding, sorting and degradation
